Butanoate metabolism in Agreia bicolorata VKM Ac 1804
Subsystem of EMBL GEMs Agreia bicolorata VKM Ac 1804, a genome-scale metabolic model of Agreia bicolorata VKM Ac 1804. It holds 3 reactions and 2 genes.
The model file names no subsystems; reactions are grouped by the subsystem or pathway that their identifiers have in BiGG, VMH, KEGG or MetaCyc, so a group may be only a fragment of its pathway.

reaction | equation | compartment | EC | gene rule | PMID
ACTD: Acetoin dehydrogenase | NAD+ + R Acetoin → H+ + NADH + Diacetyl | cytosol | 1.1.1.303 | WP_044441477.1 | -
ACTDa: Acetoin dehydrogenase | NADP+ + R Acetoin → H+ + NADPH + Diacetyl | cytosol | - | WP_044441477.1 | -
HCO3E: HCO3 equilibration reaction | CO2 + H2O ⇌ H+ + Bicarbonate | cytosol | 4.2.1.1 | WP_044438969.1 (can also be spontaneous) | -

Genes: WP_044441477.1, WP_044438969.1